# Aminoacyl-tRNA biosynthesis - Arachis duranensis
KEGG pathway adu00970
Organism: Arachis duranensis (Eukaryotes > Plants > Eudicots > Pea family)
The steps and any description are KEGG's general ones. This genome's genes are matched to them by orthology.
Only part of this genome's gene assignments is listed here.
Class: Genetic Information Processing > Translation

[Reactions]
  L-Tyrosine => L-Tyrosyl-tRNA(Tyr). ATP + L-Tyrosine + tRNA(Tyr) <=> AMP + Diphosphate + L-Tyrosyl-tRNA(Tyr) (R02918, EC 6.1.1.1). Catalysed by tyrosyl-tRNA synthetase: 107476190, 107491742.
  L-Alanine => L-Alanyl-tRNA. ATP + L-Alanine + tRNA(Ala) <=> AMP + Diphosphate + L-Alanyl-tRNA (R03038, EC 6.1.1.7). Catalysed by alanyl-tRNA synthetase: 107477181, 107495460.
  L-Arginine => L-Arginyl-tRNA(Arg). ATP + L-Arginine + tRNA(Arg) <=> AMP + Diphosphate + L-Arginyl-tRNA(Arg) (R03646, EC 6.1.1.19). Catalysed by arginyl-tRNA synthetase: 107458043, 107490332.
  L-Asparagine => L-Asparaginyl-tRNA(Asn). ATP + L-Asparagine + tRNA(Asn) <=> AMP + Diphosphate + L-Asparaginyl-tRNA(Asn) (R03648, EC 6.1.1.22). Catalysed by asparaginyl-tRNA synthetase: 107464432, 107479598, 107485959, 107490154.
  L-Asparaginyl-tRNA(Asn) => L-Aspartyl-tRNA(Asn). L-Asparaginyl-tRNA(Asn) + L-Glutamate + Orthophosphate + ADP <=> L-Aspartyl-tRNA(Asn) + L-Glutamine + ATP + H2O (R04212, EC 6.3.5.6). Catalysed by aspartyl-tRNA(Asn)/glutamyl-tRNA(Gln) amidotransferase subunit A: 107477612, 127743854; aspartyl-tRNA(Asn)/glutamyl-tRNA(Gln) amidotransferase subunit B: 107481447; aspartyl-tRNA(Asn)/glutamyl-tRNA(Gln) amidotransferase subunit C: 107467794.
  L-Cysteine => L-Cysteinyl-tRNA(Cys). ATP + L-Cysteine + tRNA(Cys) <=> AMP + Diphosphate + L-Cysteinyl-tRNA(Cys) (R03650, EC 6.1.1.16). Catalysed by cysteinyl-tRNA synthetase: 107463298, 107467442.
  L-Glutamine => Glutaminyl-tRNA. ATP + L-Glutamine + tRNA(Gln) <=> AMP + Diphosphate + Glutaminyl-tRNA (R03652, EC 6.1.1.18). Catalysed by glutaminyl-tRNA synthetase: 107467387.
  Glutaminyl-tRNA => L-Glutamyl-tRNA(Gln). Glutaminyl-tRNA + L-Glutamate + Orthophosphate + ADP <=> L-Glutamyl-tRNA(Gln) + L-Glutamine + ATP + H2O (R03905, EC 6.3.5.7). Catalysed by aspartyl-tRNA(Asn)/glutamyl-tRNA(Gln) amidotransferase subunit A: 107477612, 127743854; aspartyl-tRNA(Asn)/glutamyl-tRNA(Gln) amidotransferase subunit B: 107481447; aspartyl-tRNA(Asn)/glutamyl-tRNA(Gln) amidotransferase subunit C: 107467794.
  Glycine => Glycyl-tRNA(Gly). ATP + Glycine + tRNA(Gly) <=> AMP + Diphosphate + Glycyl-tRNA(Gly) (R03654, EC 6.1.1.14). Catalysed by glycyl-tRNA synthetase: 107486873; glycyl-tRNA synthetase: 107464430.
  L-Histidine => L-Histidyl-tRNA(His). ATP + L-Histidine + tRNA(His) <=> AMP + Diphosphate + L-Histidyl-tRNA(His) (R03655, EC 6.1.1.21). Catalysed by histidyl-tRNA synthetase: 107481464, 107482812, 107493561.
  L-Isoleucine => L-Isoleucyl-tRNA(Ile). ATP + L-Isoleucine + tRNA(Ile) <=> AMP + Diphosphate + L-Isoleucyl-tRNA(Ile) (R03656, EC 6.1.1.5). Catalysed by isoleucyl-tRNA synthetase: 107464861, 107488344.
  L-Leucine => L-Leucyl-tRNA. ATP + L-Leucine + tRNA(Leu) <=> AMP + Diphosphate + L-Leucyl-tRNA (R03657, EC 6.1.1.4). Catalysed by leucyl-tRNA synthetase: 107466469, 107488232.
  L-Lysine => L-Lysyl-tRNA. ATP + L-Lysine + tRNA(Lys) <=> AMP + Diphosphate + L-Lysyl-tRNA (R03658, EC 6.1.1.6). Catalysed by lysyl-tRNA synthetase, class II: 107460245, 107464416.
  L-Methionine => L-Methionyl-tRNA. ATP + L-Methionine + tRNA(Met) <=> AMP + Diphosphate + L-Methionyl-tRNA (R03659, EC 6.1.1.10). Catalysed by methionyl-tRNA synthetase: 107467390, 107477341.
  L-Methionyl-tRNA + 10-Formyltetrahydrofolate <=> Tetrahydrofolate + N-Formylmethionyl-tRNA (R03940, EC 2.1.2.9). Catalysed by methionyl-tRNA formyltransferase: 107489875.
  L-Phenylalanine => L-Phenylalanyl-tRNA(Phe). ATP + L-Phenylalanine + tRNA(Phe) <=> AMP + Diphosphate + L-Phenylalanyl-tRNA(Phe) (R03660, EC 6.1.1.20). Catalysed by phenylalanyl-tRNA synthetase alpha chain: 107476673, 107485569; phenylalanyl-tRNA synthetase beta chain: 107469133.
  L-Proline => L-Prolyl-tRNA(Pro). ATP + L-Proline + tRNA(Pro) <=> AMP + Diphosphate + L-Prolyl-tRNA(Pro) (R03661, EC 6.1.1.15). Catalysed by prolyl-tRNA synthetase: 107458327, 107492323.
  L-Serine => L-Seryl-tRNA(Ser). ATP + L-Serine + tRNA(Ser) <=> AMP + Diphosphate + L-Seryl-tRNA(Ser) (R03662, EC 6.1.1.11). Catalysed by seryl-tRNA synthetase: 107460906, 107488781, 107492110, 107494707.
  L-Threonine => L-Threonyl-tRNA(Thr). ATP + L-Threonine + tRNA(Thr) <=> AMP + Diphosphate + L-Threonyl-tRNA(Thr) (R03663, EC 6.1.1.3). Catalysed by threonyl-tRNA synthetase: 107463686, 107469161, 107488869, 107491773.
  L-Tryptophan => L-Tryptophanyl-tRNA(Trp). ATP + L-Tryptophan + tRNA(Trp) <=> AMP + Diphosphate + L-Tryptophanyl-tRNA(Trp) (R03664, EC 6.1.1.2). Catalysed by tryptophanyl-tRNA synthetase: 107461049, 107464261.
  L-Valine => L-Valyl-tRNA(Val). ATP + L-Valine + tRNA(Val) <=> AMP + Diphosphate + L-Valyl-tRNA(Val) (R03665, EC 6.1.1.9). Catalysed by valyl-tRNA synthetase: 107471600, 107494363.
  L-Aspartate => L-Aspartyl-tRNA(Asp). tRNA(Asp) + L-Aspartate + ATP <=> L-Aspartyl-tRNA(Asp) + Diphosphate + AMP (R05577, EC 6.1.1.12). Catalysed by aspartyl-tRNA synthetase: 107491344; aspartyl-tRNA synthetase: 107473340, 107495604.
  L-Glutamate => L-Glutamyl-tRNA(Glu). tRNA(Glu) + L-Glutamate + ATP <=> L-Glutamyl-tRNA(Glu) + Diphosphate + AMP (R05578, EC 6.1.1.17). Catalysed by glutamyl-tRNA synthetase: 107465091, 107472699.
  L-Serine => L-Seryl-tRNA(Sec). ATP + L-Serine + tRNA(Sec) <=> AMP + Diphosphate + L-Seryl-tRNA(Sec) (R08218, EC 6.1.1.11). Catalysed by seryl-tRNA synthetase: 107460906, 107488781, 107492110, 107494707.

[Other genes on the map]
  trnN-GUU (54695945): tRNA Asn [K14220]
  trnN-GUU (54696022): tRNA Asn [K14220]
  trnD-GUC (54696035): tRNA Asp [K14221]
  trnC-GCA (54695921): tRNA Cys [K14222]
  trnQ-UUG (54695967): tRNA Gln [K14223]
  trnE-UUC (54695937): tRNA Glu [K14224]
  trnH-GUG (54695982): tRNA His [K14226]
  trnI-GAU (54695991): tRNA Ile [K14227]
  trnI-GAU (54695993): tRNA Ile [K14227]
  trnF-GAA (54696036): tRNA Phe [K14231]
  trnP-UGG (54696009): tRNA Pro [K14232]
  trnW-CCA (54696034): tRNA Trp [K14235]
  trnY-GUA (54695983): tRNA Tyr [K14236]
